Choline biosynthesis III

Organism: Jatropha curcas
Source: Plant Reactome R-JCU-1119276; GO: choline biosynthetic process (GO:0042425)

Inferred computationally, by protein orthology, from the curated rice pathway; names of forms and residue numbers follow that pathway's proteins.

Parent pathway: Fatty acid and lipid metabolism

Steps (the source gives no order):

Reaction 1: phosphoryl-choline+CTP->CDP-choline+diphosphate
Equation: ChoP + CTP => CDP-Cho + PPi
Takes place in: cytosol
Catalysed by: Homologues of choline-phosphate cytidylyltransferase, choline-phosphate cytidylyltransferase activity (EC 2.7.7.15)
Where:
  ChoP = phosphocholine
  CDP-Cho = CDP-choline
  Homologues of choline-phosphate cytidylyltransferase = any of JcCA0258491.10, JcCA0154831.10, JcCA0020601.30
Follows, from another pathway: Choline biosynthesis I

Reaction 2: phosphatidylcholine+H2O->choline+1,2-diacylglycerol-3-phosphate
Equation: PC [cytosol] + H2O => PA [cytosol] + Cho [cytosol]
Catalysed by: phospholipase D [cytosol], D-type glycerophospholipase activity (EC 3.1.4.4)
Where:
  PC = 1,2-diacyl-sn-glycero-3-phosphocholine
  PA = phosphatidate(2-)
  Cho = choline
  phospholipase D = any of Homologues of phospholipase D, JcCA0152991.10, JcCB0143101.10
  Homologues of phospholipase D = any of JcCB0155391.10, JcCB0104981.10, JcCB0171281.20, JcCA0305361.10, JcCB0484021.10

Participating genes (14): JcCA0018861.10, JcCA0020601.30, JcCA0152991.10, JcCA0154831.10, JcCA0258491.10, JcCA0305361.10, JcCB0017941.10, JcCB0057761.10, JcCB0104981.10, JcCB0143101.10, JcCB0155391.10, JcCB0171281.20, JcCB0391201.10, JcCB0484021.10